Organism: Elaeis guineensis
Source: MapMan bin assignment (PLAZA 5.0)

Genes assigned to this bin (2):
- p5.00_sc00221_p0009
- p5.00_sc00075_p0067

MapMan bin: Protein biosynthesis > organelle machinery > translation initiation > initiation factor (IF-3)
Identifier: 17.7.3.4
Parent bin: Protein biosynthesis > organelle machinery > translation initiation
